Lipoprotein biosynthesis (diacylglyceryl transfer) in Mycobacterium vicinigordonae

Class: Protein modification. Proteins placed by automatic annotation (unreviewed entries).

Member: phosphatidylglycerol--prolipoprotein diacylglyceryl transferase (EC 2.5.1.145). Genes: lgt (H0P51_13055, A0A7D6I1E6)
  L-cysteinyl-[prolipoprotein] + a 1,2-diacyl-sn-glycero-3-phospho-(1'-sn-glycerol) = an S-1,2-diacyl-sn-glyceryl-L-cysteinyl-[prolipoprotein] + sn-glycerol 1-phosphate + H(+) [RHEA:56712]
